Pathway: Ribosome - Enterococcus saigonensis
KEGG pathway esg03010
Organism: Enterococcus saigonensis (Prokaryotes > Bacteria > Bacilli > Enterococcus)
Derived from the reference map by orthology, which does not show that the pathway is active here.
Class: Genetic Information Processing > Translation

Genes
* EsVE80_r00010: 16S ribosomal RNA [K01977]
* EsVE80_r00040: 16S ribosomal RNA [K01977]
* EsVE80_r00070: 16S ribosomal RNA [K01977]
* EsVE80_r00120: 16S ribosomal RNA [K01977]
* EsVE80_r00150: 16S ribosomal RNA [K01977]
* EsVE80_r00180: 16S ribosomal RNA [K01977]
* EsVE80_r00020: 23S ribosomal RNA [K01980]
* EsVE80_r00050: 23S ribosomal RNA [K01980]
* EsVE80_r00080: 23S ribosomal RNA [K01980]
* EsVE80_r00110: 23S ribosomal RNA [K01980]
* EsVE80_r00140: 23S ribosomal RNA [K01980]
* EsVE80_r00170: 23S ribosomal RNA [K01980]
* EsVE80_r00030: 5S ribosomal RNA [K01985]
* EsVE80_r00060: 5S ribosomal RNA [K01985]
* EsVE80_r00090: 5S ribosomal RNA [K01985]
* EsVE80_r00100: 5S ribosomal RNA [K01985]
* EsVE80_r00130: 5S ribosomal RNA [K01985]
* EsVE80_r00160: 5S ribosomal RNA [K01985]
* rpsA (EsVE80_10200): 30S ribosomal protein S1 [K02945]
* rpsB (EsVE80_10650): 30S ribosomal protein S2 [K02967]
* rpsC (EsVE80_23010): 30S ribosomal protein S3 [K02982]
* rpsD (EsVE80_21460): 30S ribosomal protein S4 [K02986]
* rpsE (EsVE80_22900): 30S ribosomal protein S5 [K02988]
* rpsF (EsVE80_00080): 30S ribosomal protein S6 [K02990]
* rpsG (EsVE80_23190): 30S ribosomal protein S7 [K02992]
* rpsH (EsVE80_22930): 30S ribosomal protein S8 [K02994]
* rpsI_2 (EsVE80_25060): 30S ribosomal protein S9 [K02996]
* EsVE80_23080: hypothetical protein [K02946]
* rpsK (EsVE80_22830): 30S ribosomal protein S11 [K02948]
* rpsL (EsVE80_23200): 30S ribosomal protein S12 [K02950]
* rpsM (EsVE80_22840): 30S ribosomal protein S13 [K02952]
* rpsN1_1 (EsVE80_10290): 30S ribosomal protein S14 1 [K02954]
* rpsN1_2 (EsVE80_18090): 30S ribosomal protein S14 1 [K02954]
* rpsZ (EsVE80_22940): 30S ribosomal protein S14 type Z [K02954]
* rpsO (EsVE80_21070): 30S ribosomal protein S15 [K02956]
* rpsP (EsVE80_16530): 30S ribosomal protein S16 [K02959]
* rpsQ (EsVE80_22980): 30S ribosomal protein S17 [K02961]
* rpsR (EsVE80_00100): 30S ribosomal protein S18 [K02963]
* rpsS (EsVE80_23030): 30S ribosomal protein S19 [K02965]
* rpsT (EsVE80_11790): 30S ribosomal protein S20 [K02968]
* EsVE80_09120: hypothetical protein [K02970]
* rplA (EsVE80_19080): 50S ribosomal protein L1 [K02863]
* rplB (EsVE80_23040): 50S ribosomal protein L2 [K02886]
* rplC (EsVE80_23070): 50S ribosomal protein L3 [K02906]
* rplD (EsVE80_23060): 50S ribosomal protein L4 [K02926]
* rplE (EsVE80_22950): 50S ribosomal protein L5 [K02931]
* rplF (EsVE80_22920): 50S ribosomal protein L6 [K02933]
* rplI (EsVE80_00120): 50S ribosomal protein L9 [K02939]
* rplJ (EsVE80_19070): 50S ribosomal protein L10 [K02864]
* rplK (EsVE80_19090): 50S ribosomal protein L11 [K02867]
* rplL (EsVE80_19060): 50S ribosomal protein L7/L12 [K02935]
* rplM (EsVE80_25070): 50S ribosomal protein L13 [K02871]
* rplN (EsVE80_22970): 50S ribosomal protein L14 [K02874]
* rplO (EsVE80_22880): 50S ribosomal protein L15 [K02876]
* rplP (EsVE80_23000): 50S ribosomal protein L16 [K02878]
* rplQ (EsVE80_22810): 50S ribosomal protein L17 [K02879]
* rplR (EsVE80_22910): 50S ribosomal protein L18 [K02881]
* rplS (EsVE80_16450): 50S ribosomal protein L19 [K02884]
* rplT (EsVE80_20290): 50S ribosomal protein L20 [K02887]
* rplU (EsVE80_07970): 50S ribosomal protein L21 [K02888]
* rplV (EsVE80_23020): 50S ribosomal protein L22 [K02890]
* rplW (EsVE80_23050): 50S ribosomal protein L23 [K02892]
* rplX (EsVE80_22960): 50S ribosomal protein L24 [K02895]
* rplY (EsVE80_20950): 50S ribosomal protein L25 [K02897]
* rpmA (EsVE80_07990): 50S ribosomal protein L27 [K02899]
* rpmB (EsVE80_22750): 50S ribosomal protein L28 [K02902]
* rpmC (EsVE80_22990): 50S ribosomal protein L29 [K02904]
* rpmD (EsVE80_22890): 50S ribosomal protein L30 [K02907]
* rpmE (EsVE80_06510): 50S ribosomal protein L31 type [K02909]
* rpmF (EsVE80_15920): 50S ribosomal protein L32 [K02911]
* rpmF2 (EsVE80_18080): 50S ribosomal protein L32-2 [K02911]
* rpmG_1 (EsVE80_10380): 50S ribosomal protein L33 [K02913]
* rpmG1 (EsVE80_18060): 50S ribosomal protein L33 1 [K02913]
* rpmG_2 (EsVE80_19260): 50S ribosomal protein L33 [K02913]
* rpmH (EsVE80_25920): 50S ribosomal protein L34 [K02914]
* rpmI (EsVE80_20300): 50S ribosomal protein L35 [K02916]
